Organism: Geomonas terrae. Proteins placed by automatic annotation (unreviewed entries).

Sub-pathway: prephenate from chorismate
Step 1 of 1: chorismate mutase (EC 5.4.99.5); prephenate dehydratase (EC 4.2.1.51). Genes: pheA (E4633_12515, A0A4S1CCN5)
  chorismate = prephenate [RHEA:13897]
  prephenate + H(+) = 3-phenylpyruvate + CO2 + H2O [RHEA:21648]

Pathway: prephenate biosynthesis (metabolic intermediate biosynthesis) in Geomonas terrae.
